AMP biosynthesis via salvage pathway in Allomicrovenator marinus

Class: Purine metabolism. Proteins placed by automatic annotation (unreviewed entries).

Sub-pathway: AMP from ADP
Step 1 of 1: adenylate kinase (EC 2.7.4.3). Genes: adk (FRD01_04625, A0A5B8XMY3)
  AMP + ATP = 2 ADP [RHEA:12973]

Sub-pathway: AMP from adenine
Step 1 of 1: adenine phosphoribosyltransferase (EC 2.4.2.7). Genes: apt (FRD01_00230, A0A5B8XJI3)
  AMP + diphosphate = 5-phospho-alpha-D-ribose 1-diphosphate + adenine [RHEA:16609]
